# Butanoate metabolism - Chitinophaga pinensis
KEGG pathway cpi00650
Organism: Chitinophaga pinensis (Prokaryotes > Bacteria > Bacteroidota > Chitinophaga)
Projected from a reference pathway through KEGG orthologs, so not all of it need apply to this organism.
Class: Metabolism > Carbohydrate metabolism

Reactions
* Acetyl-CoA <=> Acetoacetyl-CoA. 2 Acetyl-CoA <=> CoA + Acetoacetyl-CoA (R00238, EC 2.3.1.9). Catalysed by acetyl-CoA C-acetyltransferase: Cpin_6443.
* (S)-3-Hydroxy-3-methylglutaryl-CoA => Acetoacetate + Acetyl-CoA. (S)-3-Hydroxy-3-methylglutaryl-CoA <=> Acetyl-CoA + Acetoacetate (R01360, EC 4.1.3.4). Catalysed by hydroxymethylglutaryl-CoA lyase: Cpin_2930.
* Succinate semialdehyde => Succinate. Succinate semialdehyde + NAD+ + H2O <=> Succinate + NADH + H+ (R00713, EC 1.2.1.16). Catalysed by succinate-semialdehyde dehydrogenase / glutarate-semialdehyde dehydrogenase: Cpin_2318.
* Succinate semialdehyde => Succinate. Succinate semialdehyde + NADP+ + H2O <=> Succinate + NADPH + H+ (R00714, EC 1.2.1.16, 1.2.1.79). Catalysed by succinate-semialdehyde dehydrogenase / glutarate-semialdehyde dehydrogenase: Cpin_2318.
* Acetoacetate <=> Acetoacetyl-CoA. Succinyl-CoA + Acetoacetate <=> Succinate + Acetoacetyl-CoA (R00410, EC 2.8.3.5). Catalysed by 3-oxoacid CoA-transferase subunit A: Cpin_6963; 3-oxoacid CoA-transferase subunit B: Cpin_6962.
* Propan-2-ol <=> Acetone. Propan-2-ol + NAD+ <=> Acetone + NADH + H+ (R10703, EC 1.1.1.-). Catalysed by alcohol dehydrogenase: Cpin_4879.
* Succinate <=> Fumarate. Quinone + Succinate <=> Hydroquinone + Fumarate (R02164, EC 1.3.5.1). Catalysed by succinate dehydrogenase flavoprotein subunit: Cpin_6535; succinate dehydrogenase iron-sulfur subunit: Cpin_6534; succinate dehydrogenase cytochrome b subunit: Cpin_6536.
* Pyruvate => (S)-2-Acetolactate. (S)-2-Acetolactate + CO2 <=> 2 Pyruvate (R00226, EC 2.2.1.6). Catalysed by acetolactate synthase I/II/III large subunit: Cpin_1921, Cpin_6128; acetolactate synthase I/III small subunit: Cpin_1922.
* Pyruvate => Acetyl-CoA. 2 Reduced ferredoxin + Acetyl-CoA + CO2 + 2 H+ <=> 2 Oxidized ferredoxin + Pyruvate + CoA (R01196, EC 1.2.7.11). Catalysed by 2-oxoglutarate/2-oxoacid ferredoxin oxidoreductase subunit alpha: Cpin_1154; 2-oxoglutarate/2-oxoacid ferredoxin oxidoreductase subunit beta: Cpin_1031.
* Crotonoyl-CoA <=> (S)-3-Hydroxybutanoyl-CoA. (S)-3-Hydroxybutanoyl-CoA <=> Crotonoyl-CoA + H2O (R03026, EC 4.2.1.150, 4.2.1.17). Catalysed by enoyl-CoA hydratase: Cpin_6304; short-chain-enoyl-CoA hydratase: Cpin_0239.
* (S)-3-Hydroxybutanoyl-CoA <=> Acetoacetyl-CoA. (S)-3-Hydroxybutanoyl-CoA + NAD+ <=> Acetoacetyl-CoA + NADH + H+ (R01975, EC 1.1.1.35). Catalysed by 3-hydroxyacyl-CoA dehydrogenase: Cpin_7062.
* (S)-3-Hydroxybutanoyl-CoA <=> Acetoacetyl-CoA. (S)-3-Hydroxybutanoyl-CoA + NADP+ <=> Acetoacetyl-CoA + NADPH + H+ (R01976, EC 1.1.1.157). Catalysed by 3-hydroxybutyryl-CoA dehydrogenase: Cpin_0691, Cpin_0943, Cpin_2224, Cpin_3411.
